Organism: Methylomagnum ishizawai. Proteins placed by automatic annotation (unreviewed entries).

Sub-pathway: phosphatidylethanolamine from CDP-diacylglycerol
Step 2 of 2: phosphatidylserine decarboxylase (EC 4.1.1.65). Genes: psd (SAMN02949497_1855, A0A1Y6CW24)
  a 1,2-diacyl-sn-glycero-3-phospho-L-serine + H(+) = a 1,2-diacyl-sn-glycero-3-phosphoethanolamine + CO2 [RHEA:20828]

Pathway: phosphatidylethanolamine biosynthesis (phospholipid metabolism) in Methylomagnum ishizawai.
